Predicted complex ARHGDIB-CYP3A43-ITGAM
Organism: Homo sapiens
Complex Portal accession: CPX-19045

Components:
- ITGAM (Integrin alpha-M, UniProt P11215)
- ARHGDIB (Rho GDP-dissociation inhibitor 2, UniProt P52566)
- CYP3A43 (Cytochrome P450 3A43, UniProt Q9HB55)

hu.MAP: huMAP3_05837.1
Evidence: machine learning method evidence used in automatic assertion (ECO:0008004)